A KEGG organism pathway
Organism: Desulfovibrio falkowii (Prokaryotes > Bacteria > Thermodesulfobacteriota > Desulfovibrio)
Genes are placed on KEGG's reference pathway by orthology. The organism may not use every step.
Only part of this genome's gene assignments is listed here.

Reaction sequence 1 (genes listed for only part of it):
Step 1: GTP => Formamidopyrimidine nucleoside triphosphate. GTP + H2O <=> Formamidopyrimidine nucleoside triphosphate (R00428, EC 3.5.4.16). Catalysed by GTP cyclohydrolase IB: folE2 (ACF3NB_01330).
Step 2: Formamidopyrimidine nucleoside triphosphate => 2,5-Diaminopyrimidine nucleoside triphosphate. Formamidopyrimidine nucleoside triphosphate + H2O <=> 2,5-Diaminopyrimidine nucleoside triphosphate + Formate (R05046, EC 3.5.4.16). Catalysed by GTP cyclohydrolase IB: folE2.
Step 3: 2,5-Diaminopyrimidine nucleoside triphosphate <=> 2,5-Diamino-6-(5'-triphosphoryl-3',4'-trihydroxy-2'-oxopentyl)-amino-4-oxopyrimidine (R05048, EC 3.5.4.16). Catalysed by GTP cyclohydrolase IB: folE2.
Step 4: 2,5-Diamino-6-(5'-triphosphoryl-3',4'-trihydroxy-2'-oxopentyl)-amino-4-oxopyrimidine => 7,8-Dihydroneopterin 3'-triphosphate. 7,8-Dihydroneopterin 3'-triphosphate + H2O <=> 2,5-Diamino-6-(5'-triphosphoryl-3',4'-trihydroxy-2'-oxopentyl)-amino-4-oxopyrimidine (R04639, EC 3.5.4.16). Catalysed by GTP cyclohydrolase IB: folE2.
Step 5: 7,8-Dihydroneopterin 3'-triphosphate => 6-Carboxy-5,6,7,8-tetrahydropterin. 7,8-Dihydroneopterin 3'-triphosphate + H2O <=> 6-Carboxy-5,6,7,8-tetrahydropterin + Acetaldehyde + Triphosphate (R09959, EC 4.1.2.50). Catalysed by 6-pyruvoyltetrahydropterin/6-carboxytetrahydropterin synthase: queD (ACF3NB_02980).
Step 6: 6-Carboxy-5,6,7,8-tetrahydropterin => 7-Carboxy-7-carbaguanine. Reaction R10002.
Step 7: 7-Carboxy-7-carbaguanine => 7-Cyano-7-carbaguanine. 2 ATP + Ammonia + 7-Carboxy-7-carbaguanine <=> 2 AMP + 2 Diphosphate + 7-Cyano-7-carbaguanine (R09978, EC 6.3.4.20). Catalysed by 7-cyano-7-deazaguanine synthase: queC (ACF3NB_05380).
Step 8: 7-Cyano-7-carbaguanine => 7-Aminomethyl-7-carbaguanine. 7-Aminomethyl-7-carbaguanine + 2 NADP+ <=> 7-Cyano-7-carbaguanine + 2 NADPH + 2 H+ (R07605, EC 1.7.1.13). Catalysed by 7-cyano-7-deazaguanine reductase: queF (ACF3NB_07800).

Further reactions:
- 6-(Hydroxymethyl)-7,8-dihydropterin => 6-Hydroxymethyl-7,8-dihydropterin diphosphate. ATP + 6-(Hydroxymethyl)-7,8-dihydropterin <=> AMP + 6-Hydroxymethyl-7,8-dihydropterin diphosphate (R03503, EC 2.7.6.3). Catalysed by 2-amino-4-hydroxy-6-hydroxymethyldihydropteridine diphosphokinase: folK (ACF3NB_04860).
- 6-(Hydroxymethyl)-7,8-dihydropterin => Dihydropteroate. 6-(Hydroxymethyl)-7,8-dihydropterin + 4-Aminobenzoate <=> Dihydropteroate + H2O (R03066, EC 2.5.1.15). Catalysed by dihydropteroate synthase: folP (ACF3NB_01580).
- 6-Hydroxymethyl-7,8-dihydropterin diphosphate => Dihydropteroate. 6-Hydroxymethyl-7,8-dihydropterin diphosphate + 4-Aminobenzoate <=> Diphosphate + Dihydropteroate (R03067, EC 2.5.1.15). Catalysed by dihydropteroate synthase: folP.
- 7,8-Dihydroneopterin 3'-triphosphate => 6-Pyruvoyltetrahydropterin. 7,8-Dihydroneopterin 3'-triphosphate <=> 6-Pyruvoyltetrahydropterin + Triphosphate (R04286, EC 4.2.3.12). Catalysed by 6-pyruvoyltetrahydropterin/6-carboxytetrahydropterin synthase: queD.
- GTP => (8S)-3',8-Cyclo-7,8-dihydroguanosine 5'-triphosphate. GTP + S-Adenosyl-L-methionine + Reduced acceptor <=> (8S)-3',8-Cyclo-7,8-dihydroguanosine 5'-triphosphate + 5'-Deoxyadenosine + L-Methionine + Acceptor (R09394, EC 4.1.99.22). Catalysed by GTP 3',8-cyclase: moaA (ACF3NB_04165).
- (8S)-3',8-Cyclo-7,8-dihydroguanosine 5'-triphosphate => Precursor Z. (8S)-3',8-Cyclo-7,8-dihydroguanosine 5'-triphosphate + H2O <=> Precursor Z + Diphosphate (R11372, EC 4.6.1.17). Catalysed by cyclic pyranopterin monophosphate synthase: moaC (ACF3NB_08590).

This pathway is Folate biosynthesis - Desulfovibrio falkowii.
KEGG pathway dfk00790
Class: Metabolism > Metabolism of cofactors and vitamins
